A KEGG organism pathway
Organism: Podarcis raffonei (Aeolian wall lizard) (Eukaryotes > Animals > Reptiles > Squamata)
Genes are placed on KEGG's reference pathway by orthology. The organism may not use every step.

## Interactions and regulation (reference wiring, genes placed by orthology)
SLC8A1 group (SLC8A1, SLC8A3, SLC8A2, 128403297 [SLC8A]) is linked to Sodium cation and Calcium cation (relation type not given).
Calcium cation is linked to PLCD3/PLCD4/PLCD1 and MCU (relation type not given).
PLCD3/PLCD4/PLCD1 is linked to ITPR1/ITPR2/ITPR3 via D-myo-Inositol 1,4,5-trisphosphate.
PLCD3/PLCD4/PLCD1 is linked to PRKCA/PRKCB/PRKCG via Diacylglycerol.
ITPR1/ITPR2/ITPR3 is linked to Calcium cation (relation type not given).
PRKCA/PRKCB/PRKCG is linked to Calcium cation (relation type not given).
CHRM1 group (CHRM1, CHRM3, CHRM5, ADRB1, ADRB2, ADRB3, DRD1, HRH2, HTR4, HTR5A, HTR6, HTR7, ADORA2A, ADORA2B, DRD5, 128400668 [HRH2], 128421809 [HTR5], 128420524 [HTR7], 128418359 [ADORA2A], 128402861 [DRD5], 128414045 [DRD5]) activates GNAS/GNAL.
GNAS/GNAL activates ADCY1 group (ADCY1, ADCY2, ADCY3, ADCY4, ADCY7, ADCY8, ADCY9).
ADCY1 group is linked to PRKACA/PRKACB via 3',5'-Cyclic AMP.
PRKACA/PRKACB inhibits PLN by phosphorylation.
PLN inhibits ATP2A1/ATP2A2/128403204 [ATP2A].
ATP2A1/ATP2A2/128403204 [ATP2A] is linked to Calcium cation (relation type not given).
ATP2B3 group (ATP2B3, ATP2B2, ATP2B4, ATP2B1, 128399949 [ATP2B], 128413887 [ATP2B]) is linked to Calcium cation (relation type not given).
STIM1/STIM2 activates ORAI1/ORAI3/ORAI2.
ORAI1/ORAI3/ORAI2 is linked to Calcium cation (relation type not given).
SLN inhibits ATP2A1/ATP2A2/128403204 [ATP2A].
The complex of VDAC1/VDAC2/VDAC3 + PPIF + SLC25A5 group (SLC25A5, SLC25A6, SLC25A4, SLC25A31) is linked to Calcium cation (relation type not given).
TNNC1/TNNC2 is linked to Calcium cation (relation type not given).
CACNA1C group (CACNA1C, CACNA1D, CACNA1F, CACNA1S) is linked to Calcium cation (relation type not given).
CACNA1C group activates RYR1/RYR2/RYR3.
RYR1/RYR2/RYR3 is linked to Calcium cation (relation type not given).
CACNA1A/CACNA1B/CACNA1E is linked to Calcium cation (relation type not given).
CACNA1G/CACNA1H/CACNA1I is linked to Calcium cation (relation type not given).
CHRNA7 group (CHRNA7, GRIN2A, GRIN2B, GRIN2C, GRIN2D, GRIN3A, GRIN3B, P2RX2, P2RX3, P2RX4, P2RX5, P2RX6, P2RX7, 128403843 [CHRNA7], 128405110 [CHRNA7], 128423130 [GRIN1], 128423131 [GRIN1]) is linked to Calcium cation (relation type not given).
HRC binds TRDN.
HRC binds ATP2A1/ATP2A2/128403204 [ATP2A].
PHKG2 group (PHKG2, PHKG1, PHKA2, PHKB, 128406378 [PHKA_B]) binds CALML4 group (CALML4, CALM1, CALM2, CALML6, CALM3, 128403314 [CALM], 128421838 [CALM], 128421839 [CALM]).
CALML4 group activates MYLK2 group (MYLK2, MYLK4, MYLK3, MYLK), PDE1C group (PDE1C, PDE1B, PDE1A, 128409839 [PDE1]) and ADCY1/ADCY3/ADCY8.
CALML4 group is linked to Calcium cation (relation type not given).
CALML4 group binds NOS1/NOS2/NOS3.
PPP3CC group (PPP3CC, PPP3CB, PPP3CA, PPP3R1) binds CALML4 group.
PPP3CC group activates NFATC1 group (NFATC1, NFATC2, NFATC3, NFATC4) and TFEB by dephosphorylation.
CAMK1 group (CAMK1, CAMK1G, CAMK1D, CAMK2B, CAMK2A, CAMK2G, CAMK2D, CAMK4, 128405815 [CAMK4]) binds CALML4 group.
EGF group (EGF, TGFA, PDGFA, PDGFB, PDGFD, PDGFC, FGF1, FGF2, FGF7, FGF22, FGF16, FGF18, FGF9, FGF6, FGF3, FGF4, FGF8, FGF20, FGF5, FGF10, FGF19, FGF21, FGF23, VEGFB, VEGFA, VEGFD, VEGFC, NGF, HGF, MST1, GDNF) activates EGFR group (EGFR, ERBB2, ERBB3, ERBB4, PDGFRA, PDGFRB, FGFR1, FGFR2, FGFR3, FGFR4, FLT1, FLT4, KDR, NTRK1, NTRK2, NTRK3, MET, MST1R, RET, 128406212 [FLT1]).
EGFR group activates PLCG1/PLCG2/128416997 [PLCG1].
PLCG1/PLCG2/128416997 [PLCG1] is linked to ITPR1/ITPR2/ITPR3 via D-myo-Inositol 1,4,5-trisphosphate.
PLCG1/PLCG2/128416997 [PLCG1] is linked to PRKCA/PRKCB/PRKCG via Diacylglycerol.
BDKRB2 group (BDKRB2, CHRM1, CHRM2, CHRM3, ADRA1A, ADRA1D, HRH1, HTR2B, AGTR1, GRPR, CCKAR, CCKBR, CXCR4, EDNRA, EDNRB, NTSR1, TACR1, TACR2, TACR3, AVPR1A, AVPR1B, OXTR, PTGER1, PTGER3, PTGFR, TBXA2R, PTAFR, TRHR, CYSLTR1, GRM1, GRM5, 128423212 [F2R], 128423281 [F2R], 128423302 [F2R], 128423378 [F2R], 128406301 [HTR2], 128406658 [EDNRB], 128416415 [TRHR], 128419368 [TRHR], 128399750 [LTB4R2]) activates GNA11 group (GNA11, 128423785 [GNAQ], 128423644 [GNA14], 128405530 [GNA15]).
GNA11 group activates PLCB3 group (PLCB3, PLCB1, PLCB4, PLCB2).
PLCB3 group is linked to ITPR1/ITPR2/ITPR3 via D-myo-Inositol 1,4,5-trisphosphate.
PLCB3 group is linked to PRKCA/PRKCB/PRKCG via Diacylglycerol.
128417775 [TRBV] activates PLCG1/PLCG2/128416997 [PLCG1].
PLCE1 is linked to ITPR1/ITPR2/ITPR3 via D-myo-Inositol 1,4,5-trisphosphate.
PLCE1 is linked to PRKCA/PRKCB/PRKCG via Diacylglycerol.
PLCE1 is linked to 3',5'-Cyclic AMP (relation type not given).
CASQ1/CASQ2 binds the complex of TRDN + ASPH + RYR1/RYR2/RYR3.
PTK2B is linked to Calcium cation (relation type not given).
128420836 [CD38] is linked to RYR1/RYR2/RYR3 via Cyclic ADP-ribose.
128420836 [CD38] is linked to ATP and NADH (relation type not given).
128420836 [CD38] is linked to TPCN1/TPCN2 via Nicotinic acid adenine dinucleotide phosphate.
TPCN1/TPCN2 is linked to Calcium cation (relation type not given).
SPHK2/SPHK1 is linked to Sphingosine 1-phosphate (relation type not given).
1-Phosphatidyl-1D-myo-inositol 3,5-bisphosphate is linked to TPCN1/TPCN2 and MCOLN1/MCOLN2/MCOLN3 (relation type not given).
MCOLN1/MCOLN2/MCOLN3 is linked to Calcium cation (relation type not given).
ITPKB group (ITPKB, ITPKA, ITPKC, 128406402 [ITPK]) is linked to Calcium cation (relation type not given).

## Genes
ASPH (128417419): aspartate beta-hydroxylase [K00476; EC 1.14.11.16]
PHKG2 (128400886): phosphorylase b kinase gamma catalytic chain, liver\/testis isoform [K00871; EC 2.7.11.19]
PHKG1 (128402578): phosphorylase b kinase gamma catalytic chain, skeletal muscle\/heart isoform [K00871; EC 2.7.11.19]
MYLK2 (128416658): myosin light chain kinase 2, skeletal/cardiac muscle isoform X1 [K00907; EC 2.7.11.18]
MYLK4 (128417842): myosin light chain kinase family member 4 [K00907; EC 2.7.11.18]
MYLK3 (128419492): myosin light chain kinase 3 isoform X1 [K00907; EC 2.7.11.18]
MYLK (128421361): myosin light chain kinase, smooth muscle isoform X1 [K00907; EC 2.7.11.18]
128406402: 1D-myo-inositol-triphosphate 3-kinase [K00911; EC 2.7.1.127]
ITPKB (128411054): 1D-myo-inositol-triphosphate 3-kinase [K00911; EC 2.7.1.127]
ITPKA (128411171): 1D-myo-inositol-triphosphate 3-kinase [K00911; EC 2.7.1.127]
ITPKC (128420224): 1D-myo-inositol-triphosphate 3-kinase [K00911; EC 2.7.1.127]
PLCG1 (128416370): phosphatidylinositol phospholipase C, gamma-1 [K01116; EC 3.1.4.11]
128416997: phosphatidylinositol phospholipase C, gamma-1 [K01116; EC 3.1.4.11]
128420836: ADP-ribosyl cyclase\/cyclic ADP-ribose hydrolase 1-like [K01242; EC 3.2.2.6, 2.4.99.20]
CALML4 (128401969): calmodulin-like protein 4 isoform X1 [K02183]
128403314: calmodulin-1 [K02183]
CALM1 (128407986): calmodulin-1 isoform X1 [K02183]
CALM2 (128411240): calmodulin-2 [K02183]
CALML6 (128419701): calmodulin-like protein 6 isoform X1 [K02183]
CALM3 (128420296): calmodulin-3 [K02183]
128421838: calmodulin-A-like isoform X1 [K02183]
128421839: calmodulin-like [K02183]
NGF (128416221): nerve growth factor, beta [K02582]
PRKCA (128407243): protein kinase C alpha type isoform X1 [K02677; EC 2.7.11.13]
NTRK1 (128403853): high affinity nerve growth factor receptor [K03176; EC 2.7.10.1]
128423212: proteinase-activated receptor 1-like isoform X1 [K03914]
128423281: proteinase-activated receptor 1-like [K03914]
128423302: proteinase-activated receptor 1-like [K03914]
128423378: proteinase-activated receptor 1-like [K03914]
BDKRB2 (128407404): B2 bradykinin receptor [K03916]
CHRM1 (128403641): muscarinic acetylcholine receptor M1 [K04129]
CHRM2 (128422206): muscarinic acetylcholine receptor M2 [K04130]
CHRM3 (128410858): muscarinic acetylcholine receptor M3 [K04131]
CHRM5 (128410565): muscarinic acetylcholine receptor M5 [K04133]
ADRA1A (128403072): alpha-1A adrenergic receptor [K04135]
ADRA1D (128420506): alpha-1D adrenergic receptor [K04137]
ADRB1 (128414222): beta-1 adrenergic receptor [K04141]
ADRB2 (128407783): beta-2 adrenergic receptor [K04142]
ADRB3 (128402866): beta-3 adrenergic receptor [K04143]
DRD1 (128407805): D(1A) dopamine receptor [K04144]
HRH1 (128408247): histamine H1 receptor [K04149]
128400668: octopamine receptor-like isoform X1 [K04150]
HRH2 (128408032): LOW QUALITY PROTEIN: histamine H2 receptor [K04150]
128406301: 5-hydroxytryptamine receptor 2A-like [K04157]
HTR2B (128414902): 5-hydroxytryptamine receptor 2B [K04157]
HTR4 (128407766): 5-hydroxytryptamine receptor 4 isoform X1 [K04160]
128421809: 5-hydroxytryptamine receptor 5B-like [K04161]
HTR5A (128424243): 5-hydroxytryptamine receptor 5A [K04161]
HTR6 (128420336): 5-hydroxytryptamine receptor 6 [K04162]
HTR7 (128414032): 5-hydroxytryptamine receptor 7 isoform X1 [K04163]
128420524: 5-hydroxytryptamine receptor 7-like [K04163]
AGTR1 (128414645): type-1 angiotensin II receptor [K04166]
GRPR (128413180): gastrin-releasing peptide receptor [K04169]
CXCR4 (128422097): C-X-C chemokine receptor type 4 [K04189]
CCKAR (128420965): cholecystokinin receptor type A [K04194]
CCKBR (128412079): gastrin/cholecystokinin type B receptor isoform X1 [K04195]
EDNRA (128421008): endothelin-1 receptor [K04197]
128406658: endothelin receptor type B-like [K04198]
EDNRB (128411922): endothelin receptor type B [K04198]
NTSR1 (128416549): neurotensin receptor type 1 [K04211]
TACR1 (128420071): substance-P receptor [K04222]
TACR2 (128413926): substance-K receptor [K04223]
TACR3 (128421304): neuromedin-K receptor [K04224]
AVPR1A (128422338): vasopressin V1a receptor [K04226]
AVPR1B (128416126): vasopressin V1b receptor [K04227]
OXTR (128408426): oxytocin receptor [K04229]
PTGER1 (128407666): prostaglandin E2 receptor EP1 subtype [K04258]
PTGER3 (128415611): prostaglandin E2 receptor EP3 subtype [K04260]
PTGFR (128415579): prostaglandin F2-alpha receptor [K04262]
TBXA2R (128405749): thromboxane A2 receptor [K04264]
ADORA2A (128403980): adenosine receptor A2a [K04266]
128418359: adenosine receptor A2b-like [K04266]
ADORA2B (128403044): adenosine receptor A2b [K04267]
PTAFR (128418609): platelet-activating factor receptor [K04279]
128416415: thyrotropin-releasing hormone receptor-like [K04282]
TRHR (128417143): thyrotropin-releasing hormone receptor [K04282]
128419368: thyrotropin-releasing hormone receptor-like [K04282]
128399750: leukotriene B4 receptor 2-like [K04297]
CYSLTR1 (128406902): cysteinyl leukotriene receptor 1 [K04322]
CACNA1A (128407692): voltage-dependent calcium channel P/Q type alpha-1A [K04344]
PRKACA (128407678): cAMP-dependent protein kinase catalytic subunit alpha isoform X1 [K04345; EC 2.7.11.11]
PRKACB (128415570): cAMP-dependent protein kinase catalytic subunit beta isoform X1 [K04345; EC 2.7.11.11]
PPP3CC (128402699): serine/threonine-protein phosphatase 2B catalytic subunit [K04348; EC 3.1.3.16]
PPP3CB (128413689): serine/threonine-protein phosphatase 2B catalytic subunit [K04348; EC 3.1.3.16]
PPP3CA (128421320): serine/threonine-protein phosphatase 2B catalytic subunit [K04348; EC 3.1.3.16]
EGF (128421254): epidermal growth factor [K04357]
FGF7 (128401843): fibroblast growth factor [K04358]
FGF22 (128405865): fibroblast growth factor [K04358]
FGF16 (128406631): fibroblast growth factor [K04358]
FGF18 (128410027): fibroblast growth factor [K04358]
FGF9 (128412661): fibroblast growth factor [K04358]
FGF6 (128413594): fibroblast growth factor [K04358]
FGF3 (128414067): fibroblast growth factor [K04358]
FGF4 (128414072): fibroblast growth factor [K04358]
FGF8 (128414324): fibroblast growth factor [K04358]
FGF20 (128420742): fibroblast growth factor [K04358]
FGF5 (128421458): fibroblast growth factor [K04358]
FGF10 (128423238): fibroblast growth factor [K04358]
PDGFA (128401314): platelet-derived growth factor subunit A [K04359]
NTRK2 (128423560): BDNF\/NT-3 growth factors receptor isoform X1 [K04360; EC 2.7.10.1]
EGFR (128424163): epidermal growth factor receptor isoform X1 [K04361; EC 2.7.10.1]
FGFR1 (128403030): fibroblast growth factor receptor 1 isoform X1 [K04362; EC 2.7.10.1]
PDGFRA (128421512): platelet-derived growth factor receptor alpha isoform X1 [K04363; EC 2.7.10.1]
NFATC1 (128417683): nuclear factor of activated T-cells, cytoplasmic 1 [K04446]
CAMK2B (128402886): calcium\/calmodulin-dependent protein kinase type II subunit beta isoform X1 [K04515; EC 2.7.11.17]
CAMK2A (128407959): calcium\/calmodulin-dependent protein kinase type II subunit alpha isoform X1 [K04515; EC 2.7.11.17]
CAMK2G (128413701): calcium\/calmodulin-dependent protein kinase type II subunit gamma isoform X1 [K04515; EC 2.7.11.17]
CAMK2D (128421218): calcium\/calmodulin-dependent protein kinase type II subunit delta isoform X1 [K04515; EC 2.7.11.17]
GRM1 (128410628): metabotropic glutamate receptor 1 isoform X1 [K04603]
GRM5 (128412527): metabotropic glutamate receptor 5 isoform X1 [K04604]
GNAS (128416513): guanine nucleotide-binding protein G(s) subunit alpha isoform X1 [K04632]
GNAL (128417624): guanine nucleotide-binding protein G(olf) subunit alpha [K04633]
128423785: guanine nucleotide-binding protein G(q) subunit alpha isoform X1 [K04634]
GNA11 (128405531): guanine nucleotide-binding protein subunit alpha-11 [K04635]
128423644: guanine nucleotide-binding protein subunit alpha-14 [K04636]
128405530: guanine nucleotide-binding protein subunit alpha-15 [K04637]
SPHK2 (128399570): sphingosine kinase [K04718; EC 2.7.1.91]
SPHK1 (128407530): sphingosine kinase [K04718; EC 2.7.1.91]
CHRNA7 (128401660): nicotinic acetylcholine receptor alpha-7 [K04809]
128403843: nicotinic acetylcholine receptor alpha-7 [K04809]
128405110: nicotinic acetylcholine receptor alpha-7 [K04809]
CACNA1B (128406247): voltage-dependent calcium channel N type alpha-1B [K04849]
CACNA1C (128422166): voltage-dependent L-type calcium channel subunit alpha-1C isoform X1 [K04850]
CACNA1D (128408307): voltage-dependent L-type calcium channel subunit alpha-1D isoform X1 [K04851]
CACNA1E (128415281): voltage-dependent calcium channel R type alpha-1E [K04852]
CACNA1F (128404904): voltage-dependent L-type calcium channel subunit alpha-1F isoform X1 [K04853]
CACNA1G (128407416): voltage-dependent calcium channel T type alpha-1G [K04854]
CACNA1H (128402053): voltage-dependent calcium channel T type alpha-1H [K04855]
CACNA1I (128421844): voltage-dependent calcium channel T type alpha-1I [K04856]
CACNA1S (128415973): voltage-dependent L-type calcium channel subunit alpha-1S [K04857]
ITPR1 (128408441): inositol 1,4,5-trisphosphate receptor type 1 isoform X1 [K04958]
ITPR2 (128421863): inositol 1,4,5-trisphosphate receptor type 2 isoform X1 [K04959]
ITPR3 (128416015): inositol 1,4,5-trisphosphate receptor type 3 isoform X1 [K04960]
RYR1 (128420242): ryanodine receptor 1 isoform X1 [K04961]
RYR2 (128410851): ryanodine receptor 2 [K04962]
RYR3 (128410573): ryanodine receptor 3 [K04963]
MCOLN1 (128405125): mucolipin 1 [K04992]
MCOLN2 (128415560): mucolipin 2 [K04993]
MCOLN3 (128415561): mucolipin 3 [K04994]
ERBB2 (128400677): receptor tyrosine-protein kinase erbB-2 isoform X1 [K05083; EC 2.7.10.1]
ERBB3 (128407217): receptor tyrosine-protein kinase erbB-3 [K05084; EC 2.7.10.1]
ERBB4 (128401501): receptor tyrosine-protein kinase erbB-4 isoform X1 [K05085; EC 2.7.10.1]
PDGFRB (128407955): platelet-derived growth factor receptor beta [K05089; EC 2.7.10.1]
FGFR2 (128414170): fibroblast growth factor receptor 2 isoform X1 [K05093; EC 2.7.10.1]
FGFR3 (128413599): fibroblast growth factor receptor 3 isoform X1 [K05094; EC 2.7.10.1]
FGFR4 (128408057): fibroblast growth factor receptor 4 isoform X1 [K05095; EC 2.7.10.1]
128406212: vascular endothelial growth factor receptor kdr-like isoform X1 [K05096; EC 2.7.10.1]
FLT1 (128412703): vascular endothelial growth factor receptor 1 isoform X1 [K05096; EC 2.7.10.1]
FLT4 (128407931): vascular endothelial growth factor receptor 3 isoform X1 [K05097; EC 2.7.10.1]
KDR (128420651): vascular endothelial growth factor receptor 2 [K05098; EC 2.7.10.1]
MET (128422199): hepatocyte growth factor receptor [K05099; EC 2.7.10.1]
MST1R (128408130): macrophage-stimulating protein receptor isoform X1 [K05100; EC 2.7.10.1]
NTRK3 (128401335): NT-3 growth factor receptor isoform X1 [K05101; EC 2.7.10.1]
RET (128413774): proto-oncogene tyrosine-protein kinase receptor Ret isoform X1 [K05126; EC 2.7.10.1]
128423130: glutamate receptor ionotropic, NMDA 1 isoform X1 [K05208]
128423131: glutamate receptor ionotropic, NMDA 1 isoform X1 [K05208]
GRIN2A (128401461): glutamate receptor ionotropic, NMDA 2A [K05209]
GRIN2B (128421699): glutamate receptor ionotropic, NMDA 2B [K05210]
GRIN2C (128407449): glutamate receptor ionotropic, NMDA 2C [K05211]
GRIN2D (128399309): glutamate receptor ionotropic, NMDA 2D [K05212]
GRIN3A (128405219): glutamate receptor ionotropic, NMDA 3A [K05213]
GRIN3B (128405695): glutamate receptor ionotropic, NMDA 3B [K05214]
P2RX2 (128403923): P2X purinoceptor 2 [K05216]
P2RX3 (128418636): P2X purinoceptor 3 [K05217]
P2RX4 (128404343): P2X purinoceptor 4 [K05218]
P2RX5 (128403107): P2X purinoceptor 5 [K05219]
P2RX7 (128403527): P2X purinoceptor 7 [K05220]
P2RX6 (128403339): P2X purinoceptor 6 [K05221]
VEGFB (128403942): vascular endothelial growth factor A [K05448]
VEGFA (128410976): vascular endothelial growth factor A [K05448]
VEGFD (128413189): vascular endothelial growth factor C/D [K05449]
VEGFC (128420746): vascular endothelial growth factor C/D [K05449]
PDGFD (128412597): platelet derived growth factor C/D [K05450]
PDGFC (128420935): platelet derived growth factor C/D [K05450]
GDNF (128423391): glial cell derived neurotrophic factor [K05452]
HGF (128421897): hepatocyte growth factor [K05460]
128402861: D(1) dopamine receptor-like [K05840]
128414045: D(1) dopamine receptor-like [K05840]
DRD5 (128420494): D(1B) dopamine receptor [K05840]
128403297: solute carrier family 8 (sodium/calcium exchanger) [K05849]
SLC8A1 (128411295): solute carrier family 8 (sodium/calcium exchanger) [K05849]
SLC8A3 (128412032): solute carrier family 8 (sodium/calcium exchanger) [K05849]
SLC8A2 (128418235): solute carrier family 8 (sodium/calcium exchanger) [K05849]
128399949: P-type Ca2+ transporter type 2B [K05850; EC 7.2.2.10]
ATP2B3 (128404964): P-type Ca2+ transporter type 2B [K05850; EC 7.2.2.10]
ATP2B2 (128408240): P-type Ca2+ transporter type 2B [K05850; EC 7.2.2.10]
128413887: P-type Ca2+ transporter type 2B [K05850; EC 7.2.2.10]
ATP2B4 (128416081): P-type Ca2+ transporter type 2B [K05850; EC 7.2.2.10]
ATP2B1 (128422925): P-type Ca2+ transporter type 2B [K05850; EC 7.2.2.10]
PLN (128410485): phospholamban [K05852]
ATP2A1 (128399531): P-type Ca2+ transporter type 2A [K05853; EC 7.2.2.10]
128403204: P-type Ca2+ transporter type 2A [K05853; EC 7.2.2.10]
ATP2A2 (128404429): P-type Ca2+ transporter type 2A [K05853; EC 7.2.2.10]
PLCD3 (128400507): phosphatidylinositol phospholipase C, delta [K05857; EC 3.1.4.11]
PLCD4 (128420493): phosphatidylinositol phospholipase C, delta [K05857; EC 3.1.4.11]
PLCD1 (128424070): phosphatidylinositol phospholipase C, delta [K05857; EC 3.1.4.11]
PLCB3 (128403455): 1-phosphatidylinositol 4,5-bisphosphate phosphodiesterase beta-3 isoform X1 [K05858; EC 3.1.4.11]
PLCB1 (128410022): 1-phosphatidylinositol 4,5-bisphosphate phosphodiesterase beta-1 isoform X1 [K05858; EC 3.1.4.11]
PLCB4 (128410023): 1-phosphatidylinositol 4,5-bisphosphate phosphodiesterase beta-4 isoform X1 [K05858; EC 3.1.4.11]
PLCB2 (128410736): 1-phosphatidylinositol 4,5-bisphosphate phosphodiesterase beta-2 [K05858; EC 3.1.4.11]
PLCG2 (128419153): phosphatidylinositol phospholipase C, gamma-2 [K05859; EC 3.1.4.11]
PLCE1 (128414048): phosphatidylinositol phospholipase C, epsilon [K05860; EC 3.1.4.11]
VDAC1 (128407869): voltage-dependent anion channel protein 1 [K05862]
SLC25A5 (128406853): solute carrier family 25 (mitochondrial adenine nucleotide translocator), member 4/5/6/31 [K05863]
SLC25A6 (128413248): solute carrier family 25 (mitochondrial adenine nucleotide translocator), member 4/5/6/31 [K05863]
SLC25A4 (128420813): solute carrier family 25 (mitochondrial adenine nucleotide translocator), member 4/5/6/31 [K05863]
SLC25A31 (128421127): solute carrier family 25 (mitochondrial adenine nucleotide translocator), member 4/5/6/31 [K05863]
TNNC1 (128408205): troponin C, slow skeletal and cardiac muscles [K05865]
128405815: calcium\/calmodulin-dependent protein kinase type IV-like [K05869; EC 2.7.11.17]
CAMK4 (128423018): calcium\/calmodulin-dependent protein kinase type IV isoform X1 [K05869; EC 2.7.11.17]
PTK2B (128411461): protein-tyrosine kinase 2-beta isoform X1 [K05871; EC 2.7.10.2]
PPP3R1 (128409930): serine/threonine-protein phosphatase 2B regulatory subunit [K06268]
128406378: phosphorylase kinase alpha/beta subunit [K07190]
PHKA2 (128413163): phosphorylase kinase alpha/beta subunit [K07190]
PHKB (128419483): phosphorylase kinase alpha/beta subunit [K07190]
ADCY1 (128398543): adenylate cyclase type 1 [K08041; EC 4.6.1.1]
ADCY2 (128418090): adenylate cyclase type 2 isoform X1 [K08042; EC 4.6.1.1]
ADCY3 (128411458): adenylate cyclase type 3 [K08043; EC 4.6.1.1]
ADCY4 (128399744): adenylate cyclase type 4 isoform X1 [K08044; EC 4.6.1.1]
ADCY7 (128419465): adenylate cyclase type 7 isoform X1 [K08047; EC 4.6.1.1]
ADCY8 (128417072): adenylate cyclase type 8 isoform X1 [K08048; EC 4.6.1.1]
ADCY9 (128401275): adenylate cyclase type 9 [K08049; EC 4.6.1.1]
TGFA (128420048): transforming growth factor, alpha [K08774]
CAMK1 (128408568): calcium\/calmodulin-dependent protein kinase type 1 isoform X1 [K08794; EC 2.7.11.17]
CAMK1G (128416156): calcium\/calmodulin-dependent protein kinase type 1G isoform X1 [K08794; EC 2.7.11.17]
CAMK1D (128422101): calcium\/calmodulin-dependent protein kinase type 1D [K08794; EC 2.7.11.17]
PPIF (128413755): peptidyl-prolyl isomerase F (cyclophilin D) [K09565; EC 5.2.1.8]
128417775: T-cell receptor beta chain V region [K10785]
TNNC2 (128416720): troponin C, skeletal muscle [K12042]
NOS1 (128404348): nitric-oxide synthase, brain [K13240; EC 1.14.13.39]
NOS2 (128402843): nitric-oxide synthase, inducible [K13241; EC 1.14.13.39]
NOS3 (128423990): nitric-oxide synthase, endothelial [K13242; EC 1.14.13.39]
PDE1C (128398534): dual specificity calcium/calmodulin-dependent 3',5'-cyclic nucleotide phosphodiesterase 1C isoform X1 [K13755; EC 3.1.4.17]
PDE1B (128404359): dual specificity calcium/calmodulin-dependent 3',5'-cyclic nucleotide phosphodiesterase 1B isoform X1 [K13755; EC 3.1.4.17]
128409839: calcium/calmodulin-dependent 3',5'-cyclic nucleotide phosphodiesterase [K13755; EC 3.1.4.17]
PDE1A (128423881): dual specificity calcium/calmodulin-dependent 3',5'-cyclic nucleotide phosphodiesterase 1A isoform X1 [K13755; EC 3.1.4.17]
TPCN2 (128414099): two pore calcium channel protein 2 [K14077]
VDAC2 (128413721): voltage-dependent anion channel protein 2 [K15040]
VDAC3 (128420129): voltage-dependent anion channel protein 3 [K15041]
TFEB (128416052): transcription factor EB [K15590]
ORAI1 (128404494): calcium release-activated calcium channel protein 1 [K16056]
ORAI3 (128399365): calcium release-activated calcium channel protein 2 [K16057]
ORAI2 (128402647): calcium release-activated calcium channel protein 2 [K16057]
STIM1 (128412031): stromal interaction molecule 1 [K16059]
TPCN1 (128403427): two pore calcium channel protein 1 [K16896]
NFATC2 (128416467): nuclear factor of activated T-cells, cytoplasmic 2 [K17332]
NFATC3 (128419145): nuclear factor of activated T-cells, cytoplasmic 3 [K17333]
NFATC4 (128399748): nuclear factor of activated T-cells, cytoplasmic 4 [K17334]
PDGFB (128421890): platelet-derived growth factor subunit B [K17386]
STIM2 (128421215): stromal interaction molecule 2 [K18196]
FGF1 (128407839): fibroblast growth factor 1 [K18496]
FGF2 (128421141): fibroblast growth factor 2 [K18497]
PRKCB (128402084): protein kinase C beta type isoform X1 [K19662; EC 2.7.11.13]
PRKCG (128399462): protein kinase C gamma type [K19663; EC 2.7.11.13]
MCU (128413979): calcium uniporter protein, mitochondrial [K20858]
FGF23 (128413595): fibroblast growth factor 23 [K22428]
FGF21 (128400991): fibroblast growth factor 21 [K22429]
FGF19 (128414082): fibroblast growth factor 19 [K22603]
SLN (128412617): sarcolipin [K22642]
MST1 (128408145): hepatocyte growth factor-like protein isoform X1 [K23441]
CASQ2 (128404947): calsequestrin 2 [K23445]
TRDN (128411574): triadin [K23449]
HRC (128400519): sarcoplasmic reticulum histidine-rich calcium-binding protein [K23450]
CASQ1 (128403833): calsequestrin 1 [K23468]

The pathway described above: Calcium signaling pathway - Podarcis raffonei (Aeolian wall lizard)
KEGG pathway praf04020
Class: Environmental Information Processing > Signal transduction
